A KEGG organism pathway
Organism: Paraburkholderia tropica (Prokaryotes > Bacteria > Betaproteobacteria > Paraburkholderia)
Derived from the reference map by orthology, which does not show that the pathway is active here.
Only part of this genome's gene assignments is listed here.

## Reaction sequence 1 (genes listed for only part of it)
1. Toluene => Benzyl alcohol. Reaction R02550.
2. Benzyl alcohol => Benzaldehyde. Benzyl alcohol + NAD+ <=> Benzaldehyde + NADH + H+ (R01763, EC 1.1.1.90). Catalysed by aryl-alcohol dehydrogenase: G5S35_15895.
3. Benzaldehyde => Benzoate. Benzaldehyde + NAD+ + H2O <=> Benzoate + NADH + H+ (R01419, EC 1.2.1.28). Catalysed by benzaldehyde dehydrogenase (NAD): G5S35_15900.

## Further reactions
3-Cresol => 2,3-Dihydroxytoluene. 3-Cresol + Oxygen + NADPH + H+ <=> 2,3-Dihydroxytoluene + NADP+ + H2O (R03566, EC 1.14.13.7). Catalysed by phenol 2-monooxygenase (NADPH): G5S35_32215.
3-Hydroxybenzaldehyde => 3-Hydroxybenzoate. 3-Hydroxybenzaldehyde + NAD+ + H2O <=> 3-Hydroxybenzoate + NADH + H+ (R07667, EC 1.2.1.28). Catalysed by benzaldehyde dehydrogenase (NAD): G5S35_15900.
4-Hydroxybenzaldehyde => 4-Hydroxybenzoate. 4-Hydroxybenzaldehyde + NAD+ + H2O <=> 4-Hydroxybenzoate + NADH + H+ (R01293, EC 1.2.1.28). Catalysed by benzaldehyde dehydrogenase (NAD): G5S35_15900.
4-Methylcatechol => 3-Methyl-cis,cis-hexadienedioate. 4-Methylcatechol + Oxygen <=> 3-Methyl-cis,cis-hexadienedioate (R05299, EC 1.13.11.1). Catalysed by catechol 1,2-dioxygenase: catA (G5S35_36200).
3-Methyl-cis,cis-hexadienedioate => 4-Methylmuconolactone. 4-Methylmuconolactone <=> 3-Methyl-cis,cis-hexadienedioate (R05300, EC 5.5.1.1). Catalysed by muconate cycloisomerase: G5S35_36210.
3-Methyl-cis,cis-hexadienedioate <=> 3-Methylmuconolactone (R09229, EC 5.5.1.1). Catalysed by muconate cycloisomerase: G5S35_36210.
3-Chloro-2-methyldienelactone => 3-Chloro-2-methylmaleylacetate. 3-Chloro-2-methyldienelactone + H2O <=> 3-Chloro-2-methylmaleylacetate (R09220, EC 3.1.1.45). Catalysed by carboxymethylenebutenolidase: G5S35_00520, G5S35_20660, G5S35_22520, G5S35_36715.
2-Chloro-5-methyl-cis-dienelactone => 2-Chloro-5-methylmaleylacetate. 2-Chloro-5-methyl-cis-dienelactone + H2O <=> 2-Chloro-5-methylmaleylacetate (R09222, EC 3.1.1.45). Catalysed by carboxymethylenebutenolidase: G5S35_00520, G5S35_20660, G5S35_22520, G5S35_36715.
2-Chloro-5-methylmaleylacetate => 5-Methylmaleylacetate. 2-Chloro-5-methylmaleylacetate + NADH + H+ <=> 5-Methylmaleylacetate + NAD+ + Hydrochloric acid (R09223, EC 1.3.1.32). Catalysed by maleylacetate reductase: G5S35_15150.
5-Methylmaleylacetate => 2-Methyl-3-oxoadipate. 5-Methylmaleylacetate + NADH + H+ <=> 2-Methyl-3-oxoadipate + NAD+ (R09224, EC 1.3.1.32). Catalysed by maleylacetate reductase: G5S35_15150.

This pathway is Toluene degradation - Paraburkholderia tropica.
KEGG pathway ptro00623
Class: Metabolism > Xenobiotics biodegradation and metabolism
